Thiamine biosynthesis in Thermacetogenium phaeum DSM 12270

Genome GCF_000305935.1 (Clostridia); 8 of 11 orthologous groups present.

- ThiC, 4-amino-2-methyl-5-hydroxymethylpyrimidine (HMP) synthase ThiC (COG0422; EC 4.1.99.17): TPH_RS08870 (WP_015050861.1, 433 aa), TPH_RS11060 (WP_015051289.1, 426 aa), TPH_RS11065 (WP_015051290.1, 432 aa)
- ThiD, Hydroxymethylpyrimidine/phosphomethylpyrimidine kinase (COG0351; EC 2.7.1.49;EC 2.7.4.7): TPH_RS08860 (WP_037999276.1, 267 aa)
- ThiS, Sulfur carrier protein ThiS (COG2104): TPH_RS08895 (WP_015050866.1, 66 aa)
- ThiE, Thiamine monophosphate synthase (COG0352; EC 2.5.1.3): TPH_RS08845 (WP_015050856.1, 212 aa), TPH_RS08875 (WP_015050862.1, 223 aa)
- ThiG, Thiazole synthase ThiGH, ThiG subunit (COG2022; EC 2.8.1.10): TPH_RS08890 (WP_015050865.1, 256 aa)
- ThiH, 2-iminoacetate synthase ThiH (COG1060; EC 4.1.99.19): TPH_RS08885 (WP_015050864.1, 366 aa)
- ThiM, Hydroxyethylthiazole kinase (COG2145; EC 2.7.1.50): TPH_RS08850 (WP_015050857.1, 267 aa)
- ThiN, Thiamine pyrophosphokinase (COG1564; EC 2.7.6.2): TPH_RS08820 (WP_015050852.1, 82 aa), TPH_RS08835 (WP_148275893.1, 215 aa)
Not found in this genome: ThiI (COG0301), ThiL (COG0611), ThiR (COG1992)
